FoF1-type ATP synthase in Sphaerochaeta pleomorpha Grapes

Genome GCF_000236685.1 (Spirochaetota); 1 of 12 orthologous groups present.

- AtpE, FoF1-type ATP synthase, membrane subunit c/Archaeal/vacuolar-type H+-ATPase, subunit K (COG0636; EC 7.1.2.2): SPIGRAPES_RS03660 (WP_014269426.1, 116 aa)
  ATP + H2O + 4 H(+)(in) = ADP + phosphate + 5 H(+)(out)
Not found in this genome: AtpA (COG0056), AtpD (COG0055), AtpG (COG0224), AtpH (COG0712), AtpC (COG0355), AtpB (COG0356), AtpF (COG0711), AtpI (COG3312), AtpZ (COG5336), Atp1 (COG5756), AtpR (COG5757)
